One subsystem of EMBL GEMs Halomonas utahensis P halo, a genome-scale metabolic model of Halomonas utahensis P halo: 3 reactions and 2 genes.
The model file names no subsystems; reactions are grouped by the subsystem or pathway that their identifiers have in BiGG, VMH, KEGG or MetaCyc, so a group may be only a fragment of its pathway.

1. Betaine-aldehyde dehydrogenase, EC 1.2.1.8
   Betaine aldehyde + H2O + NAD+ → Glycine betaine + 2 H+ + NADH  (cytosol)
   Genes: WP_077529752.1

2. Dihydrolipoamide dehydrogenase
   NAD+ + Dihydrolipoyl carrier protein LarG → H+ + NADH + Lipoyl carrier protein LarG  (cytosol)

3. SER AL, EC 4.3.1.19
   L-Serine → H+ + Pyruvate + Ammonia  (cytosol)
   Genes: WP_077529511.1

Subsystem: Glycine, serine and threonine metabolism